Pathway: Cationic antimicrobial peptide (CAMP) resistance - Ehrlichia sp. JZT12
KEGG pathway ehj01503
Organism: Ehrlichia sp. JZT12 (Prokaryotes > Bacteria > Alphaproteobacteria > Ehrlichia)
The steps and any description are KEGG's general ones. This genome's genes are matched to them by orthology.
Class: Human Diseases > Drug resistance: antimicrobial

Cationic antimicrobial peptides (CAMPs) play an important role in host defense against microbial infection and are key components of the innate immune response. These are found among all classes of life ranging from prokaryotes to humans. In addition to the natural peptides, thousands of synthetic variants have been produced. CAMPs weaken the integrity of the bacterial inner and outer membranes and subsequently kill bacterial cells. On the other hand, bacteria have developed a number of mechanisms against CAMPs. These resistance mechanisms include decreased affinity to CAMPs by substitution of anionic cell surface constituents with cationic molecules; biosynthesis and crosslinking of cell envelope components; external trapping mechanisms that bind or neutralize the CAMPs by direct secretion of proteins, or the release of CAMPs binding molecules from the host cell surface; membrane efflux pumps; and production of peptidases.

## Genes
- K6025_01235: Do family serine endopeptidase [K04771; EC 3.4.21.107]
- K6025_01345: TolC family outer membrane protein [K12340]
